Carbohydrate metabolism > nucleotide sugar biosynthesis > GDP-L-fucose biosynthesis > de novo biosynthesis > GDP-L-fucose synthase
Panicum hallii, MapMan bin assignment (PLAZA 5.0)

Identifier: 3.13.2.1.2
Parent bin: Carbohydrate metabolism > nucleotide sugar biosynthesis > GDP-L-fucose biosynthesis > de novo biosynthesis

Genes assigned to this bin (2):
- Pahal.4G063300
- Pahal.4G063400
